Organism: Marchantia polymorpha
Source: MapMan bin assignment (PLAZA 5.0)

Genes assigned to this bin (1):
- Mapoly0040s0140

MapMan bin: Phytohormone action > brassinosteroid > perception and signal transduction > receptor complex > signalling protein kinase (BSK)
Identifier: 11.3.2.1.4
Parent bin: Phytohormone action > brassinosteroid > perception and signal transduction > receptor complex
